Organism: Malus domestica
Source: MapMan bin assignment (PLAZA 5.0)

Genes assigned to this bin (2):
- MD09G1023000
- MD17G1022300

MapMan bin: Carbohydrate metabolism > nucleotide sugar biosynthesis > UDP-D-glucuronic acid biosynthesis > myo-inositol oxidation pathway (MIOP) > D-glucuronic acid kinase
Identifier: 3.13.3.2.2
Parent bin: Carbohydrate metabolism > nucleotide sugar biosynthesis > UDP-D-glucuronic acid biosynthesis > myo-inositol oxidation pathway (MIOP)
